Arginine biosynthesis - Cellulomonas wangsupingiae
KEGG pathway cwn00220
Organism: Cellulomonas wangsupingiae (Prokaryotes > Bacteria > Actinomycetota > Cellulomonas)
Genes are placed on KEGG's reference pathway by orthology. The organism may not use every step.
Class: Metabolism > Amino acid metabolism

## Ornithine-ammonia cycle (module M00978, complete in this genome)
Step 1: Ammonia => L-Glutamine. ATP + L-Glutamate + Ammonia <=> ADP + Orthophosphate + L-Glutamine (R00253, EC 6.3.1.2). Catalysed by glutamine synthetase: glnA (NP075_11130), glnA (NP075_11160).
Step 2: L-Glutamine => Carbamoyl phosphate. 2 ATP + L-Glutamine + HCO3- + H2O <=> 2 ADP + Orthophosphate + L-Glutamate + Carbamoyl phosphate (R00575, EC 6.3.5.5). Catalysed by carbamoyl-phosphate synthase large subunit: carB (NP075_09640); carbamoyl-phosphate synthase small subunit: carA (NP075_09635).
Step 3: Carbamoyl phosphate => L-Citrulline. Carbamoyl phosphate + L-Ornithine <=> Orthophosphate + L-Citrulline (R01398, EC 2.1.3.3). Catalysed by ornithine carbamoyltransferase: argF (NP075_08400).
Step 4: L-Citrulline => N-(L-Arginino)succinate. ATP + L-Citrulline + L-Aspartate <=> AMP + Diphosphate + N-(L-Arginino)succinate (R01954, EC 6.3.4.5). Catalysed by argininosuccinate synthase: NP075_08410.
Step 5: N-(L-Arginino)succinate => L-Arginine. N-(L-Arginino)succinate <=> Fumarate + L-Arginine (R01086, EC 4.3.2.1). Catalysed by argininosuccinate lyase: argH (NP075_08415).
Step 6: L-Arginine => CO2 + Ammonia. L-Arginine + 2 H2O <=> L-Ornithine + CO2 + 2 Ammonia (R13308, EC 3.5.3.27). Catalysed by arginine dihydrolase: NP075_04055.

## Ornithine biosynthesis, glutamate => ornithine (module M00028, complete in this genome)
Step 1: L-Glutamate => N-Acetyl-L-glutamate. Acetyl-CoA + L-Glutamate <=> CoA + N-Acetyl-L-glutamate (R00259, EC 2.3.1.1). Catalysed by amino-acid N-acetyltransferase: NP075_02885; glutamate N-acetyltransferase / amino-acid N-acetyltransferase: argJ (NP075_08385).
Step 2: N-Acetyl-L-glutamate => N-Acetyl-L-glutamate 5-phosphate. ATP + N-Acetyl-L-glutamate <=> ADP + N-Acetyl-L-glutamate 5-phosphate (R02649, EC 2.7.2.8). Catalysed by acetylglutamate kinase: argB (NP075_08390).
Step 3: N-Acetyl-L-glutamate 5-phosphate => N-Acetyl-L-glutamate 5-semialdehyde. N-Acetyl-L-glutamate 5-semialdehyde + Orthophosphate + NADP+ <=> N-Acetyl-L-glutamate 5-phosphate + NADPH + H+ (R03443, EC 1.2.1.38). Catalysed by N-acetyl-gamma-glutamyl-phosphate reductase: argC (NP075_08380).
Step 4: N-Acetyl-L-glutamate 5-semialdehyde => N-Acetylornithine. N-Acetylornithine + 2-Oxoglutarate <=> N-Acetyl-L-glutamate 5-semialdehyde + L-Glutamate (R02283, EC 2.6.1.11). Catalysed by acetylornithine/N-succinyldiaminopimelate aminotransferase: NP075_08395.
Step 5: N-Acetylornithine <=> L-Ornithine. N-Acetylornithine + L-Glutamate <=> L-Ornithine + N-Acetyl-L-glutamate (R02282, EC 2.3.1.35). Catalysed by glutamate N-acetyltransferase / amino-acid N-acetyltransferase: argJ.

## Further reactions
L-Arginine => L-Ornithine + Urea. L-Arginine + H2O <=> L-Ornithine + Urea (R00551, EC 3.5.3.1). Catalysed by arginase: NP075_00200.
L-Glutamate <=> Ammonia. L-Glutamate + NAD+ + H2O <=> 2-Oxoglutarate + Ammonia + NADH + H+ (R00243, EC 1.4.1.3). Catalysed by glutamate dehydrogenase (NAD(P)+): NP075_12570.
L-Glutamate <=> Ammonia. L-Glutamate + NADP+ + H2O <=> 2-Oxoglutarate + Ammonia + NADPH + H+ (R00248, EC 1.4.1.3, 1.4.1.4). Catalysed by glutamate dehydrogenase (NAD(P)+): NP075_12570; glutamate dehydrogenase (NADP+): gdhA (NP075_15195).
L-Arginine <=> L-Citrulline. L-Arginine + H2O <=> L-Citrulline + Ammonia (R00552, EC 3.5.3.6). Catalysed by arginine deiminase: NP075_17590.
L-Glutamine => Ammonia. L-Glutamine + H2O <=> L-Glutamate + Ammonia (R00256, EC 3.5.1.2, 6.3.5.5). Catalysed by carbamoyl-phosphate synthase large subunit: carB; carbamoyl-phosphate synthase small subunit: carA; phosphoribosylformylglycinamidine synthase subunit PurQ / glutaminase: purQ (NP075_15490).
Urea <=> Urea-1-carboxylate. ATP + Urea + HCO3- <=> ADP + Orthophosphate + Urea-1-carboxylate (R00774, EC 6.3.4.6). Catalysed by urea/guanidine carboxylase: uca (NP075_03875).
Urea => Ammonia + HCO3-. Urea + 2 H2O <=> HCO3- + 2 Ammonia (R13420, EC 3.5.1.5). Catalysed by urease subunit alpha: NP075_03785, ureC (NP075_09170); urease subunit beta: ureB (NP075_03790), NP075_09165; urease subunit gamma: NP075_03795, NP075_09155.
2-Oxoglutarate => L-Glutamate. L-Alanine + 2-Oxoglutarate <=> Pyruvate + L-Glutamate (R00258, EC 2.6.1.2). Catalysed by alanine-synthesizing transaminase: NP075_03765.
2-Oxoglutarate => L-Glutamate. L-Aspartate + 2-Oxoglutarate <=> Oxaloacetate + L-Glutamate (R00355, EC 2.6.1.1). Catalysed by aspartate aminotransferase: NP075_13940.

## Modules complete in this genome
Ornithine biosynthesis, glutamate => ornithine (M00028)
Arginine biosynthesis, ornithine => arginine (M00844)
Ornithine-ammonia cycle (M00978)
